N-acetylneuraminate metabolism in Tautonia sociabilis

Class: Amino-sugar metabolism. Proteins placed by automatic annotation (unreviewed entries).

Member: N-acylneuraminate cytidylyltransferase (EC 2.7.7.43). Genes: TsocGM_13895 (A0A432MJ32)
  an N-acylneuraminate + CTP = a CMP-N-acyl-beta-neuraminate + diphosphate [RHEA:11344]
